Carbohydrate-active enzymes of one genome, by CAZy family (locus or protein name [GenBank protein]).
Glycoside Hydrolases (GH) in 57 proteins; GlycosylTransferases (GT) in 44 proteins; Polysaccharide Lyases (PL) in 7 proteins; Carbohydrate Esterases (CE) in 14 proteins; Auxiliary Activitys (AA) in 1 proteins; Carbohydrate-Binding Modules (CBM) in 26 proteins

GH1 (6): MN092_00910 [UNJ89604.1]; MN092_00700 [UNJ89568.1]; MN092_00830 [UNJ89590.1]; MN092_14360 [UNJ88077.1]; MN092_05405 [UNJ90377.1]; MN092_03635 [UNJ90066.1]
GH3 (1): MN092_02660 [UNJ89895.1]
GH3+CBM92+CBM6 (1): MN092_19515 [UNJ88996.1]
GH4 (4): MN092_00295 (LicH) [UNJ89491.1]; MN092_03375 [UNJ90019.1]; MN092_07910 (MelA) [UNJ90835.1]; MN092_05945 (GlvA) [UNJ90480.1]
GH5 (2): MN092_11060 [UNJ87471.1]; MN092_11065 [UNJ87472.1]
GH5+CBM3 (1): MN092_12075 [UNJ91477.1]
GH9+CBM3 (1): MN092_11050 [UNJ87469.1]
GH12 (1): MN092_18130 [UNJ88746.1]
GH13 (4): MN092_18115 [UNJ88743.1]; MN092_05655 (TreC) [UNJ90426.1]; MN092_05010 [UNJ90303.1]; MN092_04970 (AmyS) [UNJ90295.1]
GH18 (1): MN092_03395 [UNJ90023.1]
GH18+CBM5 (1): MN092_03390 [UNJ90022.1]
GH23 (2): MN092_12645 [UNJ87760.1]; MN092_08475 [UNJ90937.1]
GH25+CBM50+CBM50 (1): MN092_19745 [UNJ89035.1]
GH26 (1): MN092_05355 [UNJ90367.1]
GH28 (1): MN092_19360 [UNJ88968.1]
GH31 (2): MN092_19510 (YicI) [UNJ88995.1]; MN092_12215 [UNJ87682.1]
GH32 (3): MN092_00750 [UNJ89578.1]; MN092_21840 [UNJ89430.1]; MN092_20320 [UNJ91567.1]
GH42 (3): MN092_09130 [UNJ91058.1]; MN092_03930 [UNJ90119.1]; MN092_01225 [UNJ91364.1]
GH43 (3): MN092_00935 [UNJ89609.1]; MN092_16775 [UNJ88513.1]; MN092_08690 [UNJ90978.1]
GH43+CBM91 (2): MN092_05990 [UNJ90489.1]; MN092_05985 [UNJ90488.1]
GH48 (1): MN092_11055 [UNJ87470.1]
GH51 (1): MN092_16735 [UNJ88507.1]
GH53 (1): MN092_01220 [UNJ89663.1]
GH65 (1): MN092_05005 [UNJ90302.1]
GH68 (1): MN092_20315 [UNJ89144.1]
GH73 (2): MN092_20870 [UNJ89246.1]; MN092_19780 [UNJ89042.1]
GH105 (2): MN092_17420 [UNJ88636.1]; MN092_09075 [UNJ91049.1]
GH126 (1): MN092_00995 [UNJ91362.1]
GH171 (1): MN092_02655 [UNJ89894.1]
GT1 (3): MN092_11385 (YjiC) [UNJ87529.1]; MN092_04330 [UNJ90191.1]; MN092_05865 [UNJ90464.1]
GT2 (12): MN092_20235 [UNJ89128.1]; MN092_20220 [UNJ89125.1]; MN092_00630 [UNJ89555.1]; MN092_12420 [UNJ87720.1]; MN092_20210 [UNJ89123.1]; MN092_01010 [UNJ89623.1]; MN092_20760 [UNJ89227.1]; MN092_20840 [UNJ89241.1]; MN092_21825 [UNJ89427.1]; MN092_05710 [UNJ90436.1]; MN092_00785 [UNJ91359.1]; MN092_06080 [UNJ90507.1]
GT4 (10): MN092_20755 [UNJ89226.1]; MN092_14905 [UNJ88176.1]; MN092_20785 [UNJ89231.1]; MN092_12665 [UNJ87764.1]; MN092_13500 (BshA) [UNJ87921.1]; MN092_17560 [UNJ88662.1]; MN092_20845 [UNJ89242.1]; MN092_20230 [UNJ89127.1]; MN092_20240 [UNJ89129.1]; MN092_06690 [UNJ90610.1]
GT4+GT2 (1): MN092_05705 [UNJ90435.1]
GT8 (1): MN092_00175 [UNJ89469.1]
GT26 (1): MN092_20860 [UNJ91572.1]
GT28 (3): MN092_13225 [UNJ87871.1]; MN092_18050 [UNJ88730.1]; MN092_10355 (MurG) [UNJ91285.1]
GT51 (4): MN092_21655 [UNJ89397.1]; MN092_13430 [UNJ87908.1]; MN092_18250 [UNJ91541.1]; MN092_07630 [UNJ90786.1]
GT119 (6): MN092_21885 [UNJ89437.1]; MN092_21890 [UNJ89438.1]; MN092_10350 (SpovE) [UNJ91284.1]; MN092_04945 (FtsW) [UNJ90290.1]; MN092_10175 [UNJ91251.1]; MN092_04940 (RodA) [UNJ90289.1]
GT122 (1): MN092_20225 [UNJ89126.1]
GTnc (1): MN092_05700 [UNJ90434.1]
PL1 (3): MN092_00510 [UNJ89532.1]; MN092_16890 [UNJ91531.1]; MN092_09240 [UNJ91077.1]
PL3 (1): MN092_20480 [UNJ89175.1]
PL9 (1): MN092_12100 [UNJ87661.1]
PL11 (1): MN092_09115 [UNJ91443.1]
PL26 (1): MN092_09135 [UNJ91059.1]
CE4 (5): MN092_02595 (PdaB) [UNJ89888.1]; MN092_11125 [UNJ91464.1]; MN092_04965 [UNJ90294.1]; MN092_07350 [UNJ90733.1]; MN092_05810 (PdaA) [UNJ91413.1]
CE7 (1): MN092_03595 [UNJ90058.1]
CE8 (1): MN092_19295 [UNJ88957.1]
CE9 (1): MN092_01490 (NagA) [UNJ89708.1]
CE12 (4): MN092_00365 [UNJ89505.1]; MN092_09085 [UNJ91051.1]; MN092_09110 [UNJ91055.1]; MN092_09125 [UNJ91057.1]
CE14 (1): MN092_13505 (Bshb1) [UNJ91489.1]
CEnc (1): MN092_15630 [UNJ88300.1]
AA10 (1): MN092_04300 [UNJ90185.1]
CBM34+GH13 (1): MN092_04980 [UNJ90297.1]
CBM48+GH13 (1): MN092_17750 (GlgB) [UNJ88696.1]
CBM50 (6): MN092_13785 [UNJ87974.1]; MN092_16340 [UNJ88431.1]; MN092_16190 (SafA) [UNJ88403.1]; MN092_08925 [UNJ91021.1]; MN092_06675 [UNJ90607.1]; MN092_09760 [UNJ91171.1]
CBM50+CBM50 (4): MN092_12690 [UNJ87769.1]; MN092_13820 [UNJ87981.1]; MN092_07195 [UNJ90703.1]; MN092_08760 [UNJ90990.1]
CBM50+CBM50+CBM50+CBM50 (1): MN092_12890 [UNJ87806.1]
CBM50+CBM50+GH18 (2): MN092_01775 [UNJ89757.1]; MN092_11405 [UNJ87533.1]
CBM63 (1): MN092_12925 [UNJ87813.1]
CBM68+CBM48+GH13 (1): MN092_17315 (PulA) [UNJ88616.1]

The entry described above is Bacillus licheniformis DSM 13.